A KEGG organism pathway
Organism: Pseudomonadaceae bacterium T75 (Prokaryotes > Bacteria > other Gammaproteobacteria > unclassified Pseudomonadaceae)
Genes are placed on KEGG's reference pathway by orthology. The organism may not use every step.

Reaction sequence 1:
Step 1: D-Glucose 1-phosphate => dTDP-glucose. dTTP + D-Glucose 1-phosphate <=> Diphosphate + dTDP-glucose (R02328, EC 2.7.7.24). Catalysed by glucose-1-phosphate thymidylyltransferase: rfbA (OS670_00885), rfbA (OS670_12040).
Step 2: dTDP-glucose => dTDP-4-oxo-6-deoxy-D-glucose. dTDP-glucose <=> dTDP-4-oxo-6-deoxy-D-glucose + H2O (R06513, EC 4.2.1.46). Catalysed by dTDP-glucose 4,6-dehydratase: rfbB (OS670_00880), rfbB (OS670_12035).
Step 3: dTDP-4-oxo-6-deoxy-D-glucose <=> dTDP-4-dehydro-beta-L-rhamnose (R06514, EC 5.1.3.13). Catalysed by dTDP-4-dehydrorhamnose 3,5-epimerase: rfbC (OS670_12045).
Step 4: dTDP-4-dehydro-beta-L-rhamnose => dTDP-L-rhamnose. dTDP-L-rhamnose + NADP+ <=> dTDP-4-dehydro-beta-L-rhamnose + NADPH + H+ (R02777, EC 1.1.1.133). Catalysed by dTDP-4-dehydrorhamnose reductase: rfbD (OS670_08225), rfbD (OS670_12050), OS670_15635.

Further reactions:
- D-Glucose 1-phosphate <=> D-Glucose 6-phosphate (R08639, EC 5.4.2.2). Catalysed by phosphoglucomutase: pgm (OS670_03125); phosphomannomutase / phosphoglucomutase: algC (OS670_10330).
- 1D-myo-Inositol 3-phosphate => myo-Inositol. 1D-myo-Inositol 3-phosphate + H2O <=> myo-Inositol + Orthophosphate (R01187, EC 3.1.3.25). Catalysed by myo-inositol-1(or 4)-monophosphatase: OS670_18800, suhB (OS670_19510).
- D-Glucose => D-Glucose 6-phosphate. ATP + D-Glucose <=> ADP + D-Glucose 6-phosphate (R00299, EC 2.7.1.2). Catalysed by glucokinase: OS670_04955.

Compounds on the reference map, across all species:
D-Glucose; D-Glucose 6-phosphate; D-Glucose 1-phosphate; myo-Inositol; Streptomycin; dTDP-4-dehydro-beta-L-rhamnose; 2,4,6/3,5-Pentahydroxycyclohexanone; dTDP-glucose; Streptidine 6-phosphate; Streptomycin 6-phosphate; 1-Amino-1-deoxy-scyllo-inositol; Dihydrostreptomycin 6-phosphate; 1-Amino-1-deoxy-scyllo-inositol 4-phosphate; 1-Guanidino-1-deoxy-scyllo-inositol 4-phosphate; 1D-1-Guanidino-3-amino-1,3-dideoxy-scyllo-inositol; dTDP-L-rhamnose; dTDP-L-dihydrostreptose; 1D-myo-Inositol 3-phosphate; 1-Guanidino-1-deoxy-scyllo-inositol; 1D-1-Guanidino-1-deoxy-3-dehydro-scyllo-inositol; O-(1->4)-alpha-L-Dihydrostreptosyl-streptidine 6-phosphate; NDP-N-methyl-L-glucosamine; N1-Amidinostreptamine 6-phosphate; dTDP-4-oxo-6-deoxy-D-glucose

This pathway is Streptomycin biosynthesis - Pseudomonadaceae bacterium T75.
KEGG pathway pbau00521
Class: Metabolism > Biosynthesis of other secondary metabolites

Streptomycin is an aminocyclitol-aminoglycoside antibiotic produced by Streptomyces griseus. Streptomycin consists of aminocyclitol (streptidine), 6-deoxyhexose (streptose), and N-methyl-L-glucosamine moieties, which are formed by independent biosynthetic pathways. All of the moieties are derived from D-glucose. The streptidine moiety is synthesized via myo-inositol, which is then oxidized at C-1 and transaminated to give scyllo-inosamine. After phosphorylation, the compound is transamidinated by arginine. The same procedure is repeated at the C-3 position. The streptose moiety is made from D-glucose via a dTDP-glucose pathway. The exact biosynthetic route for the N-methyl-L-glucosamine moiety is unknown, though the biosynthetic gene cluster have been proposed.

Modules complete in this genome:
- dTDP-L-Rha biosynthesis, Glc-1P => dTDP-L-Rha (M00793)

Related pathways:
- Polyketide sugar unit biosynthesis
